# RNA polymerase - Lactiplantibacillus paraplantarum
KEGG pathway lpx03020
Organism: Lactiplantibacillus paraplantarum (Prokaryotes > Bacteria > Bacilli > Lactiplantibacillus)
Genes are placed on KEGG's reference pathway by orthology. The organism may not use every step.
Class: Genetic Information Processing > Transcription

[Genes]
  ASU28_01070: DNA-directed RNA polymerase subunit beta [K03043; EC 2.7.7.6]
  ASU28_01065: DNA-directed RNA polymerase subunit beta' [K03046; EC 2.7.7.6]
  ASU28_00910: DNA-directed RNA polymerase subunit alpha [K03040; EC 2.7.7.6]
  ASU28_06675: DNA-directed RNA polymerase subunit omega [K03060; EC 2.7.7.6]
  ASU28_02260: DNA-directed RNA polymerase subunit delta [K03048]
